Two-component system - Leptolyngbya boryana
KEGG pathway lbo02020
Organism: Leptolyngbya boryana (Prokaryotes > Bacteria > Cyanobacteriota > Leptolyngbya)
Projected from a reference pathway through KEGG orthologs, so not all of it need apply to this organism.
Class: Environmental Information Processing > Signal transduction

Two-component signal transduction systems enable bacteria to sense, respond, and adapt to changes in their environment or in their intracellular state. Each two-component system consists of a sensor protein-histidine kinase (HK) and a response regulator (RR). In the prototypical two-component pathway, the sensor HK phosphorylates its own conserved His residue in response to a signal(s) in the environment. Subsequently, the phosphoryl group of HK is transferred onto a specific Asp residue on the RR. The activated RR can then effect changes in cellular physiology, often by regulating gene expression. Two-component pathways thus often enable cells to sense and respond to stimuli by inducing changes in transcription.

Interactions and regulation (reference wiring, genes placed by orthology)
- Orthophosphate is linked to LBWT_54250 [phoR]/LBWT_55860 [phoR] (relation type not given).
- LBWT_54250 [phoR]/LBWT_55860 [phoR] activates LBWT_11850 [phoB]/LBWT_54240 [phoB] and LBWT_26150 [phoB1]/LBWT_44570 [phoB1] by phosphorylation.
- Copper is linked to LBWT_34200 [cusS] (relation type not given).
- Potassium cation activates LBWT_45000 [kdpD].

Genes
- LBWT_54250: signal transduction histidine kinase [K07636; EC 2.7.13.3]
- LBWT_55860: signal transduction histidine kinase [K07636; EC 2.7.13.3]
- LBWT_11850: winged helix family two component transcriptional regulator [K07657]
- LBWT_54240: winged helix family two component transcriptional regulator [K07657]
- LBWT_26150: response regulator with CheY-like receiver domain and winged-helix DNA-binding domain [K07658]
- LBWT_44570: response regulator with CheY-like receiver domain and winged-helix DNA-binding domain [K07658]
- LBWT_20220: phosphate ABC transporter substrate-binding protein [K02040]
- LBWT_22810: phosphate ABC transporter substrate-binding protein [K02040]
- LBWT_44990: phosphate ABC transporter substrate-binding protein [K02040]
- LBWT_7090: periplasmic phosphate-binding protein of ABC transporter [K02040]
- LBWT_10100: PAS/PAC sensor protein [K07659]
- LBWT_34200: integral membrane sensor signal transduction histidine kinase [K07644; EC 2.7.13.3]
- LBWT_43430: hydroxyisourate hydrolase [K07127; EC 3.5.2.17]
- LBWT_45000: Osmosensitive K channel His kinase sensor [K07646; EC 2.7.13.3]
- LBWT_57630: potassium-transporting ATPase subunit
- LBWT_34220: potassium-transporting ATPase subunit
- LBWT_57620: K+-transporting ATPase,
- LBWT_57600: K+-transporting ATPase,
